Gut microbiome atlas model msp_1718: Nitrogen metabolism
Organism: unclassified Blautia (metagenomic species pangenome msp_1718)
4 reactions.
The model file names no subsystems; reactions are grouped by the subsystem or pathway that their identifiers have in BiGG, VMH, KEGG or MetaCyc, so a group may be only a fragment of its pathway.

1. Ammonia:(acceptor) oxidoreductase, EC 1.7.1.10, 1.7.99.1
   NADH + 2 H+ + Hydroxylamine → H2O + NAD + NH3  (cytosol)

2. Nitrile aminohydrolase, EC 3.5.5.1, 3.5.5.2, 3.5.5.5, 3.5.5.7
   2 H2O + R-CN ⇌ NH3 + Carboxylic acid  (cytosol)

3. ATP:carbamate phosphotransferase, EC 2.7.2.2
   ADP + Carbamoylphosphate → ATP + H+ + Carbamate  (cytosol)

4. ethylnitronate:oxygen 2-oxidoreductase (nitrite-forming), EC 1.13.12.16
   O2 + FMNH2 + Ethylnitronate → H2O + FMN + Acetaldehyde + Nitrite  (cytosol)